Organism: Arabidopsis thaliana
Source: MapMan bin assignment (MapMan store resource 532)

Genes assigned to this bin (2):
- XIP1 (Leucine-rich repeat transmembrane protein kinase family protein)
- AT1G72180 (Leucine-rich receptor-like protein kinase family protein)

MapMan bin: Nutrient uptake > nitrogen assimilation > systemic nitrogen signalling > CEP-receptor kinase (CEPR)
Identifier: 25.1.1.2
Parent bin: Nutrient uptake > nitrogen assimilation > systemic nitrogen signalling
